Tetrahydrofolate interconversion in Thiomonas bhubaneswarensis

Class: One-carbon metabolism. Proteins placed by automatic annotation (unreviewed entries).

Member: glycine hydroxymethyltransferase (EC 2.1.2.1). Genes: glyA (Ga0061069_102124, A0A0K6HUK4)
  (6R)-5,10-methylene-5,6,7,8-tetrahydrofolate + glycine + H2O = (6S)-5,6,7,8-tetrahydrofolate + L-serine [RHEA:15481]
Member: methylenetetrahydrofolate reductase (NADH) (EC 1.5.1.54); methylenetetrahydrofolate reductase [NAD(P)H] (EC 1.5.1.20). Genes: Ga0061069_106230 (A0A0K6I4Q5)
  (6S)-5-methyl-5,6,7,8-tetrahydrofolate + NAD(+) = (6R)-5,10-methylene-5,6,7,8-tetrahydrofolate + NADH + H(+) [RHEA:19821]
Member: methylenetetrahydrofolate dehydrogenase (NADP(+)) (EC 1.5.1.5); methenyltetrahydrofolate cyclohydrolase (EC 3.5.4.9). Genes: folD (Ga0061069_106134, A0A0K6I426)
  (6R)-5,10-methylene-5,6,7,8-tetrahydrofolate + NADP(+) = (6R)-5,10-methenyltetrahydrofolate + NADPH [RHEA:22812]
  (6R)-5,10-methenyltetrahydrofolate + H2O = (6R)-10-formyltetrahydrofolate + H(+) [RHEA:23700]
